A KEGG organism pathway
Organism: Erythrobacter litoralis DSM 8509 (Prokaryotes > Bacteria > Alphaproteobacteria > Erythrobacter)
Derived from the reference map by orthology, which does not show that the pathway is active here.

[Reaction sequence 1]
Step 1: Propanoyl-CoA => (S)-Methylmalonyl-CoA. ATP + Propanoyl-CoA + HCO3- <=> ADP + Orthophosphate + (S)-Methylmalonyl-CoA (R01859, EC 6.4.1.3). Catalysed by propionyl-CoA carboxylase alpha subunit: Ga0102493_112755; propionyl-CoA carboxylase beta subunit: Ga0102493_112763.
Step 2: (S)-Methylmalonyl-CoA <=> (R)-Methylmalonyl-CoA. (R)-Methylmalonyl-CoA <=> (S)-Methylmalonyl-CoA (R02765, EC 5.1.99.1). Catalysed by methylmalonyl-CoA/ethylmalonyl-CoA epimerase: Ga0102493_112761.
Step 3: (R)-Methylmalonyl-CoA <=> Succinyl-CoA (R00833, EC 5.4.99.2). Catalysed by methylmalonyl-CoA mutase: Ga0102493_112759.

[Reaction sequence 2 (genes listed for only part of it)]
Step 1: L-Leucine <=> 4-Methyl-2-oxopentanoate. L-Leucine + 2-Oxoglutarate <=> 4-Methyl-2-oxopentanoate + L-Glutamate (R01090, EC 2.6.1.42). Catalysed by branched-chain amino acid aminotransferase: Ga0102493_112117.
Step 2: 4-Methyl-2-oxopentanoate + Enzyme N6-(lipoyl)lysine => [Dihydrolipoyllysine-residue (2-methylpropanoyl)transferase] S-(3-methylbutanoyl)dihydrolipoyllysine. 4-Methyl-2-oxopentanoate + Thiamin diphosphate <=> 3-Methyl-1-hydroxybutyl-ThPP + CO2 (R07601, EC 1.2.4.4). Catalysed by 2-oxoisovalerate dehydrogenase E1 component subunit alpha: Ga0102493_112717; 2-oxoisovalerate dehydrogenase E1 component subunit beta: Ga0102493_112716. Then: 3-Methyl-1-hydroxybutyl-ThPP + Enzyme N6-(lipoyl)lysine <=> [Dihydrolipoyllysine-residue (2-methylpropanoyl)transferase] S-(3-methylbutanoyl)dihydrolipoyllysine + Thiamin diphosphate (R07602, EC 1.2.4.4). Catalysed by 2-oxoisovalerate dehydrogenase E1 component subunit alpha: Ga0102493_112717; 2-oxoisovalerate dehydrogenase E1 component subunit beta: Ga0102493_112716.
Step 3: [Dihydrolipoyllysine-residue (2-methylpropanoyl)transferase] S-(3-methylbutanoyl)dihydrolipoyllysine => 3-Methylbutanoyl-CoA + Enzyme N6-(dihydrolipoyl)lysine. 3-Methylbutanoyl-CoA + Enzyme N6-(dihydrolipoyl)lysine <=> CoA + [Dihydrolipoyllysine-residue (2-methylpropanoyl)transferase] S-(3-methylbutanoyl)dihydrolipoyllysine (R04097, EC 2.3.1.168). Catalysed by 2-oxoisovalerate dehydrogenase E2 component (dihydrolipoyl transacylase): Ga0102493_112715.
Step 4: Enzyme N6-(dihydrolipoyl)lysine => Enzyme N6-(lipoyl)lysine. Enzyme N6-(dihydrolipoyl)lysine + NAD+ <=> Enzyme N6-(lipoyl)lysine + NADH + H+ (R07618, EC 1.8.1.4). Catalysed by dihydrolipoyl dehydrogenase: Ga0102493_112181, Ga0102493_112514.
Step 5: From the product of step 3: 3-Methylbutanoyl-CoA => 3-Methylcrotonyl-CoA. 3-Methylbutanoyl-CoA + FAD <=> 3-Methylcrotonyl-CoA + FADH2 (R04095, EC 1.3.8.4, 1.3.8.7). Catalysed by acyl-CoA dehydrogenase: Ga0102493_111585, Ga0102493_111589, Ga0102493_111699, Ga0102493_111852, Ga0102493_11582; isovaleryl-CoA dehydrogenase: Ga0102493_11717.
Step 6: 3-Methylcrotonyl-CoA => 3-Methylglutaconyl-CoA. ATP + 3-Methylcrotonyl-CoA + HCO3- <=> ADP + Orthophosphate + 3-Methylglutaconyl-CoA (R04138, EC 6.4.1.4). Catalysed by 3-methylcrotonyl-CoA carboxylase alpha subunit: Ga0102493_111659; 3-methylcrotonyl-CoA carboxylase beta subunit: Ga0102493_11715.
Step 7: 3-Methylglutaconyl-CoA <=> (S)-3-Hydroxy-3-methylglutaryl-CoA. Reaction R02085. No gene is listed for this step.
Step 8: (S)-3-Hydroxy-3-methylglutaryl-CoA => Acetoacetate. (S)-3-Hydroxy-3-methylglutaryl-CoA <=> Acetyl-CoA + Acetoacetate (R01360, EC 4.1.3.4). Catalysed by hydroxymethylglutaryl-CoA lyase: Ga0102493_11591, Ga0102493_11637.

[Further reactions]
* L-Leucine <=> 4-Methyl-2-oxopentanoate. L-Leucine + H2O + NAD+ <=> 4-Methyl-2-oxopentanoate + Ammonia + NADH + H+ (R01088, EC 1.4.1.9). Catalysed by leucine dehydrogenase: Ga0102493_112900.
* 3-Methyl-2-oxobutanoic acid + Thiamin diphosphate => 2-Methyl-1-hydroxypropyl-ThPP. 3-Methyl-2-oxobutanoic acid + Thiamin diphosphate <=> 2-Methyl-1-hydroxypropyl-ThPP + CO2 (R07599, EC 1.2.4.4). Catalysed by 2-oxoisovalerate dehydrogenase E1 component subunit alpha: Ga0102493_112717; 2-oxoisovalerate dehydrogenase E1 component subunit beta: Ga0102493_112716.
* 2-Methyl-1-hydroxypropyl-ThPP + Enzyme N6-(lipoyl)lysine <=> [Dihydrolipoyllysine-residue (2-methylpropanoyl)transferase] S-(2-methylpropanoyl)dihydrolipoyllysine + Thiamin diphosphate (R07600, EC 1.2.4.4). Catalysed by 2-oxoisovalerate dehydrogenase E1 component subunit alpha: Ga0102493_112717; 2-oxoisovalerate dehydrogenase E1 component subunit beta: Ga0102493_112716.
* (S)-3-Methyl-2-oxopentanoic acid + Thiamin diphosphate => 2-Methyl-1-hydroxybutyl-ThPP. (S)-3-Methyl-2-oxopentanoic acid + Thiamin diphosphate <=> 2-Methyl-1-hydroxybutyl-ThPP + CO2 (R07603, EC 1.2.4.4). Catalysed by 2-oxoisovalerate dehydrogenase E1 component subunit alpha: Ga0102493_112717; 2-oxoisovalerate dehydrogenase E1 component subunit beta: Ga0102493_112716.
* Enzyme N6-(lipoyl)lysine + 2-Methyl-1-hydroxybutyl-ThPP => [Dihydrolipoyllysine-residue (2-methylpropanoyl)transferase] S-(2-methylbutanoyl)dihydrolipoyllysine + Thiamin diphosphate. 2-Methyl-1-hydroxybutyl-ThPP + Enzyme N6-(lipoyl)lysine <=> [Dihydrolipoyllysine-residue (2-methylpropanoyl)transferase] S-(2-methylbutanoyl)dihydrolipoyllysine + Thiamin diphosphate (R07604, EC 1.2.4.4). Catalysed by 2-oxoisovalerate dehydrogenase E1 component subunit alpha: Ga0102493_112717; 2-oxoisovalerate dehydrogenase E1 component subunit beta: Ga0102493_112716.
* [Dihydrolipoyllysine-residue (2-methylpropanoyl)transferase] S-(2-methylbutanoyl)dihydrolipoyllysine => (S)-2-Methylbutanoyl-CoA + Enzyme N6-(dihydrolipoyl)lysine. (S)-2-Methylbutanoyl-CoA + Enzyme N6-(dihydrolipoyl)lysine <=> CoA + [Dihydrolipoyllysine-residue (2-methylpropanoyl)transferase] S-(2-methylbutanoyl)dihydrolipoyllysine (R03174, EC 2.3.1.168). Catalysed by 2-oxoisovalerate dehydrogenase E2 component (dihydrolipoyl transacylase): Ga0102493_112715.
* (S)-2-Methylbutanoyl-CoA => 2-Methylbut-2-enoyl-CoA. (S)-2-Methylbutanoyl-CoA + Acceptor <=> 2-Methylbut-2-enoyl-CoA + Reduced acceptor (R03172, EC 1.3.8.7). Catalysed by acyl-CoA dehydrogenase: Ga0102493_111585, Ga0102493_111589, Ga0102493_111699, Ga0102493_111852, Ga0102493_11582.
* 2-Methylbut-2-enoyl-CoA => (2S,3S)-3-Hydroxy-2-methylbutanoyl-CoA. (2S,3S)-3-Hydroxy-2-methylbutanoyl-CoA <=> 2-Methylbut-2-enoyl-CoA + H2O (R04204, EC 4.2.1.17). Catalysed by enoyl-CoA hydratase: Ga0102493_111621.
* 2-Methylacetoacetyl-CoA => Propanoyl-CoA + Acetyl-CoA. Propanoyl-CoA + Acetyl-CoA <=> CoA + 2-Methylacetoacetyl-CoA (R00927, EC 2.3.1.16). Catalysed by acetyl-CoA acyltransferase: Ga0102493_11259, Ga0102493_11774.
* Acetyl-CoA <=> Acetoacetyl-CoA. 2 Acetyl-CoA <=> CoA + Acetoacetyl-CoA (R00238, EC 2.3.1.16, 2.3.1.9). Catalysed by acetyl-CoA C-acetyltransferase: Ga0102493_11259, Ga0102493_11774, Ga0102493_112408, Ga0102493_11478, Ga0102493_11479, Ga0102493_11761.
* [Dihydrolipoyllysine-residue (2-methylpropanoyl)transferase] S-(2-methylpropanoyl)dihydrolipoyllysine => 2-Methylpropanoyl-CoA + Enzyme N6-(dihydrolipoyl)lysine. 2-Methylpropanoyl-CoA + Enzyme N6-(dihydrolipoyl)lysine <=> CoA + [Dihydrolipoyllysine-residue (2-methylpropanoyl)transferase] S-(2-methylpropanoyl)dihydrolipoyllysine (R02662, EC 2.3.1.168). Catalysed by 2-oxoisovalerate dehydrogenase E2 component (dihydrolipoyl transacylase): Ga0102493_112715.
* 2-Methylpropanoyl-CoA => 2-Methylprop-2-enoyl-CoA. 2-Methylpropanoyl-CoA + Acceptor <=> 2-Methylprop-2-enoyl-CoA + Reduced acceptor (R02661, EC 1.3.8.7). Catalysed by acyl-CoA dehydrogenase: Ga0102493_111585, Ga0102493_111589, Ga0102493_111699, Ga0102493_111852, Ga0102493_11582.
* 2-Methylprop-2-enoyl-CoA => (S)-3-Hydroxyisobutyryl-CoA. 2-Methylprop-2-enoyl-CoA + H2O <=> (S)-3-Hydroxyisobutyryl-CoA (R04224, EC 4.2.1.17). Catalysed by enoyl-CoA hydratase: Ga0102493_111621.
* (S)-3-Hydroxyisobutyrate <=> (S)-Methylmalonate semialdehyde. (S)-3-Hydroxyisobutyrate + NAD+ <=> (S)-Methylmalonate semialdehyde + NADH + H+ (R05066, EC 1.1.1.31). Catalysed by 3-hydroxyisobutyrate dehydrogenase: Ga0102493_111620.
* 3-Methylcrotonyl-CoA <=> 3-Hydroxyisovaleryl-CoA. 3-Hydroxyisovaleryl-CoA <=> 3-Methylcrotonyl-CoA + H2O (R04137, EC 4.2.1.17). Catalysed by enoyl-CoA hydratase: Ga0102493_111621.
* Acetoacetate <=> Acetoacetyl-CoA. Succinyl-CoA + Acetoacetate <=> Succinate + Acetoacetyl-CoA (R00410, EC 2.8.3.5). Catalysed by 3-oxoacid CoA-transferase subunit A: Ga0102493_111279; 3-oxoacid CoA-transferase subunit B: Ga0102493_111277.
* L-Valine <=> 3-Methyl-2-oxobutanoic acid. L-Valine + 2-Oxoglutarate <=> 3-Methyl-2-oxobutanoic acid + L-Glutamate (R01214, EC 2.6.1.42). Catalysed by branched-chain amino acid aminotransferase: Ga0102493_112117.
* L-Valine <=> 3-Methyl-2-oxobutanoic acid. L-Valine + H2O + NAD+ <=> 3-Methyl-2-oxobutanoic acid + Ammonia + NADH + H+ (R01434, EC 1.4.1.9). Catalysed by leucine dehydrogenase: Ga0102493_112900.
* 2-Methyl-3-oxopropanoate => Propanoyl-CoA. 2-Methyl-3-oxopropanoate + CoA + NAD+ <=> Propanoyl-CoA + CO2 + NADH + H+ (R00922, EC 1.2.1.27). Catalysed by malonate-semialdehyde dehydrogenase (acetylating) / methylmalonate-semialdehyde dehydrogenase: Ga0102493_111628.
* L-Isoleucine <=> (S)-3-Methyl-2-oxopentanoic acid. L-Isoleucine + 2-Oxoglutarate <=> (S)-3-Methyl-2-oxopentanoic acid + L-Glutamate (R02199, EC 2.6.1.42). Catalysed by branched-chain amino acid aminotransferase: Ga0102493_112117.

[Compounds on the reference map, across all species]
Acetyl-CoA; Thiamin diphosphate; Succinyl-CoA; Propanoyl-CoA; L-Leucine; 3-Methyl-2-oxobutanoic acid; Acetoacetate; L-Valine; 4-Methyl-2-oxopentanoate; Acetoacetyl-CoA; 2-Methyl-3-oxopropanoate; (S)-3-Hydroxy-3-methylglutaryl-CoA; L-Isoleucine; 2-Methylpropanoyl-CoA; (S)-3-Methyl-2-oxopentanoic acid; (S)-Methylmalonyl-CoA; (R)-3-Amino-2-methylpropanoate; (R)-Methylmalonyl-CoA; Methylmalonate; 3-Methylbutanoyl-CoA; 3-Methylcrotonyl-CoA; 3-Methylglutaconyl-CoA; L-3-Aminoisobutanoate; 2-Methylacetoacetyl-CoA; 2-Methylbut-2-enoyl-CoA; 2-Methylprop-2-enoyl-CoA; (2S,3S)-3-Hydroxy-2-methylbutanoyl-CoA; Branched chain fatty acid; 3-Hydroxyisovaleryl-CoA; (S)-3-Hydroxyisobutyryl-CoA; (S)-3-Hydroxyisobutyrate; (S)-Methylmalonate semialdehyde; Enzyme N6-(lipoyl)lysine; Enzyme N6-(dihydrolipoyl)lysine; 3-Methyl-1-hydroxybutyl-ThPP; [Dihydrolipoyllysine-residue (2-methylpropanoyl)transferase] S-(3-methylbutanoyl)dihydrolipoyllysine; 2-Methyl-1-hydroxypropyl-ThPP; [Dihydrolipoyllysine-residue (2-methylpropanoyl)transferase] S-(2-methylpropanoyl)dihydrolipoyllysine; 2-Methyl-1-hydroxybutyl-ThPP; [Dihydrolipoyllysine-residue (2-methylpropanoyl)transferase] S-(2-methylbutanoyl)dihydrolipoyllysine; (S)-2-Methylbutanoyl-CoA; 3-Hydroxyisovalerate

The pathway described above: Valine, leucine and isoleucine degradation - Erythrobacter litoralis DSM 8509
KEGG pathway elq00280
Class: Metabolism > Amino acid metabolism

[Modules complete in this genome]
* Propanoyl-CoA metabolism, propanoyl-CoA => succinyl-CoA (M00741)

[Related pathways]
* Citrate cycle (TCA cycle); Pyrimidine metabolism; Valine, leucine and isoleucine biosynthesis; Propanoate metabolism; Terpenoid backbone biosynthesis
